Organism: Microbacterium schleiferi. Proteins placed by automatic annotation (unreviewed entries).

Member: apolipoprotein N-acyltransferase (EC 2.3.1.269). Genes: lnt (IT882_05575, A0A7S8RHV1)
  N-terminal S-1,2-diacyl-sn-glyceryl-L-cysteinyl-[lipoprotein] + a glycerophospholipid = N-acyl-S-1,2-diacyl-sn-glyceryl-L-cysteinyl-[lipoprotein] + a 2-acyl-sn-glycero-3-phospholipid + H(+) [RHEA:48228]

Pathway: lipoprotein biosynthesis (N-acyl transfer) (protein modification) in Microbacterium schleiferi.
